Protein ubiquitination in Pipra filicauda

Class: Protein modification. Proteins placed by automatic annotation (unreviewed entries).

Member: small monomeric GTPase (EC 3.6.5.2). Genes: RAB40C (A0A6J2I1P4)
  GTP + H2O = GDP + phosphate + H(+) [RHEA:19669]
Member: non-specific serine/threonine protein kinase (EC 2.7.11.1). Genes: DCAF1 (A0A6J2HGP6)
  L-threonyl-[protein] + ATP = O-phospho-L-threonyl-[protein] + ADP + H(+) [RHEA:46608]
  L-seryl-[protein] + ATP = O-phospho-L-seryl-[protein] + ADP + H(+) [RHEA:17989]
Other members. Genes: UHRF2 (A0A6J2FR27), ASB8 (A0A6J2FT91), ANAPC16 (A0A6J2FV40), SOCS1 (A0A6J2FVA0), CUL5 (A0A6J2FZR6), ANAPC4 (A0A6J2G374), RNF185 (A0A6J2G3I8), RNF20 (A0A6J2G4D7), ZNRF3 (A0A6J2G4E9), KLHL22 (A0A6J2G4Y0), ASB7 (A0A6J2G5C9), CUL4B (A0A6J2G9T1), SOCS3 (A0A6J2GAR9), CUL2 (A0A6J2GCI5), FBXO43 (A0A6J2GDF3), DCAF13 (A0A6J2GDT3), DTX4 (A0A6J2GE81), UBE3A (A0A6J2GER2), ITCH (A0A6J2GHV3), KLHL25 (A0A6J2GK24), RNF166 (A0A6J2GK88), HECTD1 (A0A6J2GL10), SIAH3 (A0A6J2GLW3), UBA6 (A0A6J2GQC2), RNF2 (A0A6J2GV87), DTX3L (A0A6J2GVB9), SOCS4 (A0A6J2GY22), UHRF1 (A0A6J2GYP2), RNF168 (A0A6J2GYY5), FBXO45 (A0A6J2GZR8), KLHL36 (A0A6J2GZT0), HERC2 (A0A6J2H2Y7), FBXO32 (A0A6J2H544), KLHL15 (A0A6J2H7V5), SPSB1 (A0A6J2H9Q1), MIB2 (A0A6J2HAM2), CISH (A0A6J2HBU7), SPSB4 (A0A6J2HC06), ASB2 (A0A6J2HC46), RNF43 (A0A6J2HC84), CUL1 (A0A6J2HCL2), ASB6 (A0A6J2HCW7), FBXL5 (A0A6J2HDK7), HECW2 (A0A6J2HF02), ASB10 (A0A6J2HFE4), LOC113992891 (A0A6J2HFY3), UBE4B (A0A6J2HGD5), MIB1 (A0A6J2HGL6), SIAH2 (A0A6J2HHS7), CBLL1 (A0A6J2HJ77), TRAF6 (A0A6J2HLG2), SOCS2 (A0A6J2HLM6), CHFR (A0A6J2HM33), SIAH1 (A0A6J2HM44), UBR3 (A0A6J2HNC9), ASB16 (A0A6J2HPT8), FBXO5 (A0A6J2HQE6), MARCHF4 (A0A6J2HS11), CBL (A0A6J2HS59), ASB1 (A0A6J2HSG2), RNF8 (A0A6J2HT51), ASB18 (A0A6J2HU80), WWP1 (A0A6J2HWW5), KLHL3 (A0A6J2HX20), NEDD4 (A0A6J2HXZ0), RNF152 (A0A6J2HYK5), UBE4A (A0A6J2I0B0), FBXO31 (A0A6J2I0Q8), ASB3 (A0A6J2I0Y7), SPSB3 (A0A6J2I108), ASB9 (A0A6J2I1K1), SH3RF1 (A0A6J2I2M5), ASB11 (A0A6J2I3J6), MARCHF11 (A0A6J2I3W1), TRIP12 (A0A6J2I4H0), ASB12 (A0A6J2I5K0), ANAPC2 (A0A6J2I5W8), ANAPC5 (A0A6J2I636), DDB1 (A0A6J2I6E9), KLHL20 (A0A6J2I8P5), UBAC1 (A0A6J2IAH3), ASB5 (A0A6J2IBB3), KCTD21 (A0A6J2IBP4), SMURF1 (A0A6J2IFH1), LOC113999442 (A0A6J2IG20), LOC113999445 (A0A6J2IH54), CUL4A (A0A6J2IHV6), MKRN1 (A0A6J2II75), SH3RF3 (A0A6J2IIV3), MYCBP2 (A0A6J2IJD7), FBXO25 (A0A6J2IKG3), LTN1 (A0A6J2IKW2), WWP2 (A0A6J2ILS3), LOC114000618 (A0A6J2IM11), LOC114000836 (A0A6J2INA5), SOCS6 (A0A6J2INT3), LOC114001025 (A0A6J2IPD0), NEURL2 (A0A6J2IQN3), CRBN (A0A6J2IQV0), RAD18 (A0A6J2IR46), SKP1 (A0A6J2IU92), RNF182 (A0A6J2IVJ5), UBR1 (A0A6J2IWW0), ASB4 (A0A6J2IY31), SMURF2 (A0A6J2J0A5), RNF138 (A0A6J2J0I3), UBR2 (A0A6J2J139), RNF146 (A0A6J2J472), KLHL21 (A0A6J2J4G5), CUL3 (A0A6J2J4J1), WSB1 (A0A6J2J5I1), RNF114 (A0A6J2J6N4), TULP4 (A0A6J2J6V4), HECW1 (A0A7R5JZZ2), UBA7 (A0A7R5K061), LOC113995986 (A0A7R5K5P4), LOC113995975 (A0A7R5K5Q0), SOCS5 (A0A7R5KDK6), ASB14 (A0A7R5KFV4), HUWE1 (A0A7R5KHP4), PRKN (A0A7R5KIC7), DTX1 (A0A7R5KKC9), TTC3 (A0A7R5KPK8), ASB15 (A0A7R5KQ33), DTX2 (A0A7R5KVW2), NEDD4L (A0A7R5L1V2), LOC120324478 (A0A7R5L212), CBLB (A0A7R5L3G8), PRPF19 (A0A7R5L4T6), KLHL17 (A0A7R5L7G4), UBA1 (A0A7R5L7K9)
